Pyridoxal 5'-phosphate salvage pathway

Organism: Zea mays ver5
Source: Plant Reactome R-ZMY-1119534; GO: pyridoxal 5'-phosphate salvage (GO:0009443)

Inferred computationally, by protein orthology, from the curated rice pathway; names of forms and residue numbers follow that pathway's proteins.

Parent pathway: Cofactor biosyntheses

Steps, following the curated links (steps without a link are placed after those that make their inputs):

1. ATP+pyridoxamine->ADP+pyridoxamine 5'-phosphate
Equation: ATP + PXA → PXAP + ADP
Takes place in: cytosol
Enzyme or catalyst: Zm00001eb135500, pyridoxal kinase activity (EC 2.7.1.35)
Where:
  PXA = pyridoxamine
  PXAP = pyridoxamine 5'-phosphate
Next: step 2

2. Pyridoxamine-phosphate oxidase
Equation: PXAP + H2O + O2 → H2O2 + NH3 + PXLP
Takes place in: cytosol
Enzyme or catalyst: pyridoxal 5'-phosphate synthase, pyridoxamine phosphate oxidase activity (EC 1.4.3.5)
Where:
  PXLP = pyridoxal 5'-phosphate(2-)
  pyridoxal 5'-phosphate synthase = any of Zm00001eb001050, Zm00001eb232310, Zm00001eb027880

3. pyridoxal 5'-phosphate synthase
Equation: PDXP + O2 → H2O2 + PXLP
Takes place in: cytosol
Enzyme or catalyst: pyridoxal 5'-phosphate synthase, pyridoxamine phosphate oxidase activity (EC 1.4.3.5)
Where:
  PDXP = pyridoxine 5'-phosphate

4. Pyridoxal kinase
Equation: ATP + PXL → ADP + PXLP
Takes place in: cytosol
Enzyme or catalyst: Zm00001eb135500, pyridoxal kinase activity (EC 2.7.1.35)
Where:
  PXL = pyridoxal

Participating genes (4): Zm00001eb001050, Zm00001eb027880, Zm00001eb135500, Zm00001eb232310